One subsystem of Gut microbiome atlas model msp_1255, a genome-scale metabolic model of unclassified Faecalibacterium (metagenomic species pangenome msp_1255): 7 reactions.
The model file names no subsystems; reactions are grouped by the subsystem or pathway that their identifiers have in BiGG, VMH, KEGG or MetaCyc, so a group may be only a fragment of its pathway.

1. ATP:pyridoxal 5'-phosphotransferase, EC 2.7.1.35
   ATP + Pyridoxal -> ADP + Pyridoxal phosphate  (cytosol)

2. ATP:pyridoxal 5'-phosphotransferase, EC 2.7.1.35
   ATP + Pyridoxol -> ADP + Pyridoxine phosphate  (cytosol)

3. ATP:pyridoxal 5'-phosphotransferase, EC 2.7.1.35
   ATP + PM -> ADP + Pyridoxamine phosphate  (cytosol)

4. O-Phospho-4-hydroxy-L-threonine:2-oxoglutarate aminotransferase, EC 2.6.1.52
   2-Oxoglutarate + 4-(Phosphonooxy)-threonine <-> L-Glutamate + 2-Oxo-3-hydroxy-4-phosphobutanoate  (cytosol)

5. O-Phospho-4-hydroxy-L-threonine phospho-lyase (adding water), EC 4.2.3.1
   H2O + 4-(Phosphonooxy)-threonine -> Phosphate + H+ + 4-Hydroxy-L-threonine  (cytosol)

6. NAD-dependent threonine 4-phosphate dehydrogenase, EC 1.1.1.262
   NAD + 4-(Phosphonooxy)-threonine <-> NADH + H+ + 2-Amino-3-oxo-4-phosphonooxybutyrate  (cytosol)

7. rxn05116
   H+ + 2-Amino-3-oxo-4-phosphonooxybutyrate -> CO2 + 3-Amino-2-oxopropyl phosphate  (cytosol)

Subsystem: Vitamin B6 metabolism